methylsalicylate degradation

Organism: Zea mays CML247
Source: MaizeGDB_E2P2_CML247 E2P2 pathway table (computationally predicted pathway/genome database)

Identifier: PWY18C3-24
Pathway class: Metabolic Clusters; Phenylpropanoid Derivative Degradation
Linked pathways: methylsalicylate -> methylsalicylate biosynthesis
Expected taxonomic range: Magnoliopsida
Expected taxonomic range: Magnoliopsida
References: PMID 2088175, 11459065, 7858199, 17746925, 9489012, 12297650, 18631626, 8758979, 8624439, 17108957, 15337097, 17834449, 12837250, 22785561, 22699612, 19820324, 21535470, 25584724, 27303403, 20687805, 19131332, 17916738, 14673096, 12223676, 15668381, 20621100

Summary (from the reference record of this pathway):
The conversion of methylsalicylate to salicylate is part of the systemic acquired resistance (SAR) in plants. Plant defense is based on the interaction between pathogen and host on the molecular level, often referred to as gene-for-gene interaction [PMID 2088175] which elicits a response such as ion flux changes, increased production of reactive oxygen species (ROS) or the release/production of salicylate, nitric oxide and increased expression of pathogen related (PR) genes [PMID 11459065]. The hydroxybenzoate salicylate has been recognized as a stress hormone that functions as a signal in the SAR pathway in plants [PMID 7858199]. It has been proposed to be involved in the activation of plant defensive actions at both the infection as well as distal, uninfected sites, hence acting systemically. Plants attacked by pathogens often accumulate high amounts of salicylate [PMID 17746925]. Salicylate can be metabolized in plants in various ways and may occur as a methylated [PMID 9489012] (see methylsalicylate biosynthesis) or glucose conjugated compound [PMID 12297650] (compare also with phenylpropanoid volatiles glycoconjugation (tomato)). The expression of pathogen related (PR) genes in tobacco when infected with the tobacco mosaic virus (TMV) is similar to PR gene expressions after treatment with exogenous salicylate [PMID 18631626]. At the same time levels of methylsalicylate rise up in response to pathogen invasion. Aside from pathogen infections systemic acquired resistance (SAR) has been reported to be induced by a number of chemicals such as the above mentioned salicylate but also the synthetic compound acibenzolar-S-methyl [PMID 8758979] and at least for local resistance 2,2,2,2'-tetra-fluoroacetophenone [PMID 20687805, 19131332]. The former is widely used in agriculture because of its low toxicological impact on plants compared to commercially used pesticides [PMID 8624439]. The plant immune system is fine-tuned to attacks of pathogens and may respond directly or indirectly in various ways, for instance in form of a hypersensitive response (HR) [PMID 17108957]. There are still many open questions regarding the SAR immune response in plants but a clearer picture of the process has been obtained over the last years (reviewed in [PMID 7858199]). Although salicylate has been reported to be involved in many developmental processes in plants including thermogenesis [PMID 17834449] and stresses of biotic or abiotic nature the main focus of research was upon its role in plant immune responses and respective signaling pathways. The mechanism through which salicylate operates in the SAR immune response appears to be via methylsalicylate, which functions as a mobile signal in the phloem [PMID 17916738] and is re-converted to salicylate at the target issues by the action of the methylsalicylate esterase. The released salicylate then initiates the SAR response and induces the expression of NPR genes [PMID 15337097]. The latter, particularly NPR1 might be induced via redox changes [PMID 12837250] and has also been shown to interact with other NPR genes [PMID 22785561, 22699612]. However, not all immune responses in plants are upregulated in the same way. Some defense related pathways are responsive to salicylate but independent of NPR1 [PMID 19820324, 21535470]. Consequently, salicylate may not act as an receptor in the traditional sense but through many targets in various developmental processes related to biochemistry, physiology and pathology in plants and animals ([PMID 14673096, 25584724] and summarized in [PMID 27303403]). The purified methylsalicylate esterase from Nicotiana tabacum (SABP2) [PMID 12223676] was studied with respect to local and systemic resistance against the tobacco mosaic virus (TMV) [PMID 14673096]. Biochemical and structural research of the protein revealed the high affinity towards salicylate which allows the regulation of the enzyme at distal, unaffected tissues. The catalytic triad characteristic for the α/β hydrolase superfamily (Ser-81, His-238, and Asp-210) was present in SABP2 with Ser-81 being determined as essential for esterase activity [PMID 15668381]. The SABP2 encoded protein was shown to also catalyze the conversion of acibenzolar-S-methyl to acibenzolar. Interestingly, SABP2 silenced plants treated with acibenzolar-S-methyl (ASM) were unable to induce the expression of pathogenesis related (PR) genes, especially PR-1 whereas the same plants treated with the esterase product, i.e. acibenzolar elicit a SAR response. This indicates that the SABP2 encoded methylsalicylate esterase does not act as receptor in the SAR immune response but rather as a biochemical mediator in the SAR signaling pathway [PMID 20621100]. In contrast to tobacco which has very low concentrations of salicylate in non-induced tissues, potato (Solanum tuberosum) contains naturally rather high amounts of salicylate. Nevertheless, the methylsalicyl esterase (MES1) characterized from potato exhibited not only comparable biochemical properties but also, via its catalyzed reaction to form salicylate from methylsalicylate, elicited corresponding immune responses in this plant. In general, silencing of MES1 in Solanum tuberosum resulted in a different SAR, increased the level of methylsalicylate at induced leaves under concurrent decreased levels of salicylate at distal, untreated tissues and diminished the expression of pathogen-related (PR) genes, e.g. PR-1 [PMID 20687805].

Steps:
1. methylsalicylate + H2O => H+ + salicylate + methanol (EC 3.1.1.1; RXNQT-4366)
   enzyme: carboxylesterase, encoded by Zm00023ab009250, Zm00023ab011960, Zm00023ab039470, Zm00023ab039530, Zm00023ab039550, Zm00023ab041620, Zm00023ab050800, Zm00023ab068940, Zm00023ab093940, Zm00023ab097050, Zm00023ab102120, Zm00023ab104100, Zm00023ab104180, Zm00023ab115230, Zm00023ab115240, Zm00023ab120330, Zm00023ab120350, Zm00023ab122650, Zm00023ab122900, Zm00023ab122910, Zm00023ab123020, Zm00023ab127050, Zm00023ab127070, Zm00023ab127890, Zm00023ab135250, Zm00023ab148370, Zm00023ab149500, Zm00023ab151170, Zm00023ab153000, Zm00023ab168440, Zm00023ab185110, Zm00023ab185230, Zm00023ab187970, Zm00023ab201000, Zm00023ab207760, Zm00023ab209910, Zm00023ab218340, Zm00023ab219180, Zm00023ab231510, Zm00023ab235280, Zm00023ab244910, Zm00023ab245650, Zm00023ab251950, Zm00023ab279720, Zm00023ab279730, Zm00023ab279790, Zm00023ab284070, Zm00023ab286440, Zm00023ab293610, Zm00023ab296480, Zm00023ab296630, Zm00023ab296640, Zm00023ab296650, Zm00023ab301150, Zm00023ab303170, Zm00023ab309140, Zm00023ab309180, Zm00023ab309200, Zm00023ab309210, Zm00023ab309240, Zm00023ab317770, Zm00023ab318980, Zm00023ab324670, Zm00023ab324880, Zm00023ab324900, Zm00023ab324910, Zm00023ab324940, Zm00023ab324950, Zm00023ab324960, Zm00023ab324970, Zm00023ab336700, Zm00023ab338720, Zm00023ab338730, Zm00023ab338760, Zm00023ab338780, Zm00023ab338790, Zm00023ab346050, Zm00023ab346120, Zm00023ab346130, Zm00023ab348640, Zm00023ab348650, Zm00023ab348660, Zm00023ab348680, Zm00023ab348690, Zm00023ab348750, Zm00023ab352640, Zm00023ab360130, Zm00023ab360400, Zm00023ab361350, Zm00023ab361360, Zm00023ab376460, Zm00023ab383900, Zm00023ab387580, Zm00023ab387630, Zm00023ab394140, Zm00023ab409240, Zm00023ab436100
2. acibenzolar-S-methyl + H2O => acibenzolar + methanol (EC 3.1.1.1; RXN18C3-61)
   no enzyme is linked to this step in the database

Genes (97): Zm00023ab009250, Zm00023ab011960, Zm00023ab039470, Zm00023ab039530, Zm00023ab039550, Zm00023ab041620, Zm00023ab050800, Zm00023ab068940, Zm00023ab093940, Zm00023ab097050, Zm00023ab102120, Zm00023ab104100, Zm00023ab104180, Zm00023ab115230, Zm00023ab115240, Zm00023ab120330, Zm00023ab120350, Zm00023ab122650, Zm00023ab122900, Zm00023ab122910, Zm00023ab123020, Zm00023ab127050, Zm00023ab127070, Zm00023ab127890, Zm00023ab135250, Zm00023ab148370, Zm00023ab149500, Zm00023ab151170, Zm00023ab153000, Zm00023ab168440, Zm00023ab185110, Zm00023ab185230, Zm00023ab187970, Zm00023ab201000, Zm00023ab207760, Zm00023ab209910, Zm00023ab218340, Zm00023ab219180, Zm00023ab231510, Zm00023ab235280, Zm00023ab244910, Zm00023ab245650, Zm00023ab251950, Zm00023ab279720, Zm00023ab279730, Zm00023ab279790, Zm00023ab284070, Zm00023ab286440, Zm00023ab293610, Zm00023ab296480, Zm00023ab296630, Zm00023ab296640, Zm00023ab296650, Zm00023ab301150, Zm00023ab303170, Zm00023ab309140, Zm00023ab309180, Zm00023ab309200, Zm00023ab309210, Zm00023ab309240, Zm00023ab317770, Zm00023ab318980, Zm00023ab324670, Zm00023ab324880, Zm00023ab324900, Zm00023ab324910, Zm00023ab324940, Zm00023ab324950, Zm00023ab324960, Zm00023ab324970, Zm00023ab336700, Zm00023ab338720, Zm00023ab338730, Zm00023ab338760, Zm00023ab338780, Zm00023ab338790, Zm00023ab346050, Zm00023ab346120, Zm00023ab346130, Zm00023ab348640, Zm00023ab348650, Zm00023ab348660, Zm00023ab348680, Zm00023ab348690, Zm00023ab348750, Zm00023ab352640, Zm00023ab360130, Zm00023ab360400, Zm00023ab361350, Zm00023ab361360, Zm00023ab376460, Zm00023ab383900, Zm00023ab387580, Zm00023ab387630, Zm00023ab394140, Zm00023ab409240, Zm00023ab436100
